A KEGG organism pathway
Organism: Wolbachia endosymbiont of Aedes albopictus (Prokaryotes > Bacteria > Alphaproteobacteria > Wolbachia)
Genes are placed on KEGG's reference pathway by orthology. The organism may not use every step.

## Reactions
  L-Tyrosine => L-Tyrosyl-tRNA(Tyr). ATP + L-Tyrosine + tRNA(Tyr) <=> AMP + Diphosphate + L-Tyrosyl-tRNA(Tyr) (R02918, EC 6.1.1.1). Catalysed by tyrosyl-tRNA synthetase: tyrS (NHG98_01890).
  L-Alanine => L-Alanyl-tRNA. ATP + L-Alanine + tRNA(Ala) <=> AMP + Diphosphate + L-Alanyl-tRNA (R03038, EC 6.1.1.7). Catalysed by alanyl-tRNA synthetase: alaS (NHG98_03780).
  L-Arginine => L-Arginyl-tRNA(Arg). ATP + L-Arginine + tRNA(Arg) <=> AMP + Diphosphate + L-Arginyl-tRNA(Arg) (R03646, EC 6.1.1.19). Catalysed by arginyl-tRNA synthetase: argS (NHG98_04345).
  L-Asparaginyl-tRNA(Asn) => L-Aspartyl-tRNA(Asn). L-Asparaginyl-tRNA(Asn) + L-Glutamate + Orthophosphate + ADP <=> L-Aspartyl-tRNA(Asn) + L-Glutamine + ATP + H2O (R04212, EC 6.3.5.6). Catalysed by aspartyl-tRNA(Asn)/glutamyl-tRNA(Gln) amidotransferase subunit A: gatA (NHG98_03790); aspartyl-tRNA(Asn)/glutamyl-tRNA(Gln) amidotransferase subunit B: gatB (NHG98_05025); aspartyl-tRNA(Asn)/glutamyl-tRNA(Gln) amidotransferase subunit C: NHG98_05360.
  L-Cysteine => L-Cysteinyl-tRNA(Cys). ATP + L-Cysteine + tRNA(Cys) <=> AMP + Diphosphate + L-Cysteinyl-tRNA(Cys) (R03650, EC 6.1.1.16). Catalysed by cysteinyl-tRNA synthetase: cysS (NHG98_05005).
  Glutaminyl-tRNA => L-Glutamyl-tRNA(Gln). Glutaminyl-tRNA + L-Glutamate + Orthophosphate + ADP <=> L-Glutamyl-tRNA(Gln) + L-Glutamine + ATP + H2O (R03905, EC 6.3.5.7). Catalysed by aspartyl-tRNA(Asn)/glutamyl-tRNA(Gln) amidotransferase subunit A: gatA; aspartyl-tRNA(Asn)/glutamyl-tRNA(Gln) amidotransferase subunit B: gatB; aspartyl-tRNA(Asn)/glutamyl-tRNA(Gln) amidotransferase subunit C: NHG98_05360.
  Glycine => Glycyl-tRNA(Gly). ATP + Glycine + tRNA(Gly) <=> AMP + Diphosphate + Glycyl-tRNA(Gly) (R03654, EC 6.1.1.14). Catalysed by glycyl-tRNA synthetase alpha chain: NHG98_01645; glycyl-tRNA synthetase beta chain: glyS (NHG98_01650).
  L-Histidine => L-Histidyl-tRNA(His). ATP + L-Histidine + tRNA(His) <=> AMP + Diphosphate + L-Histidyl-tRNA(His) (R03655, EC 6.1.1.21). Catalysed by histidyl-tRNA synthetase: hisS (NHG98_00550).
  L-Isoleucine => L-Isoleucyl-tRNA(Ile). ATP + L-Isoleucine + tRNA(Ile) <=> AMP + Diphosphate + L-Isoleucyl-tRNA(Ile) (R03656, EC 6.1.1.5). Catalysed by isoleucyl-tRNA synthetase: ileS (NHG98_01255).
  L-Leucine => L-Leucyl-tRNA. ATP + L-Leucine + tRNA(Leu) <=> AMP + Diphosphate + L-Leucyl-tRNA (R03657, EC 6.1.1.4). Catalysed by leucyl-tRNA synthetase: leuS (NHG98_02085).
  L-Lysine => L-Lysyl-tRNA. ATP + L-Lysine + tRNA(Lys) <=> AMP + Diphosphate + L-Lysyl-tRNA (R03658, EC 6.1.1.6). Catalysed by lysyl-tRNA synthetase, class I: lysS (NHG98_03405).
  L-Methionine => L-Methionyl-tRNA. ATP + L-Methionine + tRNA(Met) <=> AMP + Diphosphate + L-Methionyl-tRNA (R03659, EC 6.1.1.10). Catalysed by methionyl-tRNA synthetase: metG (NHG98_03365).
  L-Methionyl-tRNA + 10-Formyltetrahydrofolate <=> Tetrahydrofolate + N-Formylmethionyl-tRNA (R03940, EC 2.1.2.9). Catalysed by methionyl-tRNA formyltransferase: fmt (NHG98_03760).
  L-Phenylalanine => L-Phenylalanyl-tRNA(Phe). ATP + L-Phenylalanine + tRNA(Phe) <=> AMP + Diphosphate + L-Phenylalanyl-tRNA(Phe) (R03660, EC 6.1.1.20). Catalysed by phenylalanyl-tRNA synthetase alpha chain: pheS (NHG98_01675); phenylalanyl-tRNA synthetase beta chain: pheT (NHG98_01245).
  L-Proline => L-Prolyl-tRNA(Pro). ATP + L-Proline + tRNA(Pro) <=> AMP + Diphosphate + L-Prolyl-tRNA(Pro) (R03661, EC 6.1.1.15). Catalysed by prolyl-tRNA synthetase: NHG98_05915.
  L-Serine => L-Seryl-tRNA(Ser). ATP + L-Serine + tRNA(Ser) <=> AMP + Diphosphate + L-Seryl-tRNA(Ser) (R03662, EC 6.1.1.11). Catalysed by seryl-tRNA synthetase: serS (NHG98_00255).
  L-Threonine => L-Threonyl-tRNA(Thr). ATP + L-Threonine + tRNA(Thr) <=> AMP + Diphosphate + L-Threonyl-tRNA(Thr) (R03663, EC 6.1.1.3). Catalysed by threonyl-tRNA synthetase: thrS (NHG98_03870).
  L-Tryptophan => L-Tryptophanyl-tRNA(Trp). ATP + L-Tryptophan + tRNA(Trp) <=> AMP + Diphosphate + L-Tryptophanyl-tRNA(Trp) (R03664, EC 6.1.1.2). Catalysed by tryptophanyl-tRNA synthetase: trpS (NHG98_04895).
  L-Valine => L-Valyl-tRNA(Val). ATP + L-Valine + tRNA(Val) <=> AMP + Diphosphate + L-Valyl-tRNA(Val) (R03665, EC 6.1.1.9). Catalysed by valyl-tRNA synthetase: NHG98_04080.
  L-Aspartate => L-Aspartyl-tRNA(Asp). tRNA(Asp) + L-Aspartate + ATP <=> L-Aspartyl-tRNA(Asp) + Diphosphate + AMP (R05577, EC 6.1.1.12). Catalysed by aspartyl-tRNA synthetase: aspS (NHG98_02220).
  L-Glutamate => L-Glutamyl-tRNA(Glu). tRNA(Glu) + L-Glutamate + ATP <=> L-Glutamyl-tRNA(Glu) + Diphosphate + AMP (R05578, EC 6.1.1.17). Catalysed by glutamyl-tRNA synthetase: gltX (NHG98_01190), gltX (NHG98_03495).
  L-Serine => L-Seryl-tRNA(Sec). ATP + L-Serine + tRNA(Sec) <=> AMP + Diphosphate + L-Seryl-tRNA(Sec) (R08218, EC 6.1.1.11). Catalysed by seryl-tRNA synthetase: serS.

## Other genes on the map
  NHG98_03890: tRNA-Ala [K14218]
  NHG98_01960: tRNA-Arg [K14219]
  NHG98_03520: tRNA-Arg [K14219]
  NHG98_04455: tRNA-Arg [K14219]
  NHG98_04980: tRNA-Arg [K14219]
  NHG98_03800: tRNA-Asn [K14220]
  NHG98_02765: tRNA-Asp [K14221]
  NHG98_03660: tRNA-Cys [K14222]
  NHG98_00670: tRNA-Gln [K14223]
  NHG98_06080: tRNA-Glu [K14224]
  NHG98_00435: tRNA-Gly [K14225]
  NHG98_05065: tRNA-Gly [K14225]
  NHG98_04055: tRNA-His [K14226]
  NHG98_01695: tRNA-Ile [K14227]
  NHG98_00015: tRNA-Leu [K14228]
  NHG98_00095: tRNA-Leu [K14228]
  NHG98_02130: tRNA-Leu [K14228]
  NHG98_03395: tRNA-Leu [K14228]
  NHG98_04300: tRNA-Leu [K14228]
  NHG98_03885: tRNA-Lys [K14229]
  NHG98_00450: tRNA-Met [K14230]
  NHG98_03745: tRNA-Met [K14230]
  NHG98_03980: tRNA-Met [K14230]
  NHG98_02715: tRNA-Phe [K14231]
  NHG98_06090: tRNA-Pro [K14232]
  NHG98_01075: tRNA-Ser [K14233]
  NHG98_02450: tRNA-Ser [K14233]
  NHG98_03850: tRNA-Ser [K14233]
  NHG98_01565: tRNA-Thr [K14234]
  NHG98_04825: tRNA-Thr [K14234]
  NHG98_00205: tRNA-Trp [K14235]
  NHG98_05060: tRNA-Tyr [K14236]
  NHG98_00875: tRNA-Val [K14237]
  NHG98_06030: tRNA-Val [K14237]

Name of this pathway: Aminoacyl-tRNA biosynthesis - Wolbachia endosymbiont of Aedes albopictus
KEGG pathway weq00970
Class: Genetic Information Processing > Translation
